Porphyrin metabolism - Thalassiosira pseudonana
KEGG pathway tps00860
Organism: Thalassiosira pseudonana (Eukaryotes > Protists > Stramenopiles > Diatoms)
Derived from the reference map by orthology, which does not show that the pathway is active here.
Class: Metabolism > Metabolism of cofactors and vitamins

Porphyrins are a group of chemical compounds with the backbone ring structure consisting of four linked pyrrole units. Metal complexes of porphyrins, as well as those of corrinoids with the one-carbon shorter ring structure, play important biological roles. They include iron-containing heme, magnesium-containing chlorophyll, nickel-containing coenzyme F430 and cobalt-containing cobamide (such as vitamin B12 coenzyme) as shown in this map.

Heme biosynthesis, plants and bacteria, glutamate => heme (module M00121, complete in this genome):
Step 1: L-Glutamate => L-Glutamyl-tRNA(Glu). tRNA(Glu) + L-Glutamate + ATP <=> L-Glutamyl-tRNA(Glu) + Diphosphate + AMP (R05578, EC 6.1.1.17). Catalysed by glutamyl-tRNA synthetase: THAPSDRAFT_38909, THAPSDRAFT_42226.
Step 2: L-Glutamyl-tRNA(Glu) => (S)-4-Amino-5-oxopentanoate. L-Glutamyl-tRNA(Glu) + NADPH + H+ <=> (S)-4-Amino-5-oxopentanoate + tRNA(Glu) + NADP+ (R04109, EC 1.2.1.70). Catalysed by glutamyl-tRNA reductase: THAPSDRAFT_270328.
Step 3: (S)-4-Amino-5-oxopentanoate => 5-Aminolevulinate. 5-Aminolevulinate <=> (S)-4-Amino-5-oxopentanoate (R02272, EC 5.4.3.8). Catalysed by glutamate-1-semialdehyde 2,1-aminomutase: THAPS_258111.
Step 4: 5-Aminolevulinate => Porphobilinogen. 2 5-Aminolevulinate <=> Porphobilinogen + 2 H2O (R00036, EC 4.2.1.24). Catalysed by porphobilinogen synthase: THAPSDRAFT_270280.
Step 5: Porphobilinogen => Hydroxymethylbilane. 4 Porphobilinogen + H2O <=> Hydroxymethylbilane + 4 Ammonia (R00084, EC 2.5.1.61). Catalysed by hydroxymethylbilane synthase: PbgD (THAPSDRAFT_9021).
Step 6: Hydroxymethylbilane => Uroporphyrinogen III. Hydroxymethylbilane <=> Uroporphyrinogen III + H2O (R03165, EC 4.2.1.75). Catalysed by uroporphyrinogen-III synthase: UroS (THAPSDRAFT_2950).
Step 7: Uroporphyrinogen III => Coproporphyrinogen III. Uroporphyrinogen III <=> Coproporphyrinogen III + 4 CO2 (R03197, EC 4.1.1.37). Catalysed by uroporphyrinogen decarboxylase: THAPSDRAFT_270346, THAPSDRAFT_719.
Step 8: Coproporphyrinogen III => Protoporphyrinogen IX. Coproporphyrinogen III + Oxygen <=> Protoporphyrinogen IX + 2 CO2 + 2 H2O (R03220, EC 1.3.3.3). Catalysed by coproporphyrinogen III oxidase: Cpx1 (THAPSDRAFT_31012), THAPSDRAFT_38022.
Step 9: Protoporphyrinogen IX => Protoporphyrin. Protoporphyrinogen IX + 3 Oxygen <=> Protoporphyrin + 3 Hydrogen peroxide (R03222, EC 1.3.3.4). Catalysed by protoporphyrinogen/coproporphyrinogen III oxidase: Ppx1 (THAPSDRAFT_264901).
Step 10: Protoporphyrin => Heme. Protoporphyrin + Fe2+ <=> Heme + 2 H+ (R00310, EC 4.98.1.1). Catalysed by protoporphyrin/coproporphyrin ferrochelatase: THAPSDRAFT_270314.

Heme biosynthesis, bacteria, glutamyl-tRNA => coproporphyrin III => heme (module M00926, partly present):
Step 1: L-Glutamyl-tRNA(Glu) => (S)-4-Amino-5-oxopentanoate. Reaction R04109 (THAPSDRAFT_270328), as in step 2 of module M00121.
Step 2: (S)-4-Amino-5-oxopentanoate => 5-Aminolevulinate. Reaction R02272 (THAPS_258111), as in step 3 of module M00121.
Step 3: 5-Aminolevulinate => Porphobilinogen. Reaction R00036 (THAPSDRAFT_270280), as in step 4 of module M00121.
Step 4: Porphobilinogen => Hydroxymethylbilane. Reaction R00084 (PbgD), as in step 5 of module M00121.
Step 5: Hydroxymethylbilane => Uroporphyrinogen III. Reaction R03165 (UroS), as in step 6 of module M00121.
Step 6: Uroporphyrinogen III => Coproporphyrinogen III. Reaction R03197 (THAPSDRAFT_270346, THAPSDRAFT_719), as in step 7 of module M00121.
Step 7: Coproporphyrinogen III => Coproporphyrin III. Coproporphyrinogen III + 3 Oxygen <=> Coproporphyrin III + 3 Hydrogen peroxide (R04178, EC 1.3.3.15). Catalysed by protoporphyrinogen/coproporphyrinogen III oxidase: Ppx1.
Step 8: Coproporphyrin III => Fe-coproporphyrin III. Fe-coproporphyrin III + 2 H+ <=> Coproporphyrin III + Fe2+ (R11329, EC 4.99.1.9). Catalysed by protoporphyrin/coproporphyrin ferrochelatase: THAPSDRAFT_270314.
Step 9: Fe-coproporphyrin III => Heme. Reaction R11522. No gene is listed for this step.

Further reactions:
  Cob(II)yrinate a,c diamide => Adenosyl cobyrinate a,c diamide. 2 ATP + 2 Cob(II)yrinate a,c diamide + [Reduced NADPH---hemoprotein reductase] <=> 2 Triphosphate + 2 Adenosyl cobyrinate a,c diamide + [Oxidized NADPH---hemoprotein reductase] (R12184, EC 2.5.1.17). Catalysed by cob(I)alamin adenosyltransferase: THAPS_263198.
  Cob(I)yrinate a,c diamide => Adenosyl cobyrinate a,c diamide. Cob(I)yrinate a,c diamide + ATP <=> Adenosyl cobyrinate a,c diamide + Triphosphate (R05220, EC 2.5.1.17). Catalysed by cob(I)alamin adenosyltransferase: THAPS_263198.
  Uroporphyrinogen I => Coproporphyrinogen I. Uroporphyrinogen I <=> Coproporphyrinogen I + 4 CO2 (R04972, EC 4.1.1.37). Catalysed by uroporphyrinogen decarboxylase: THAPSDRAFT_270346, THAPSDRAFT_719.
  Protoporphyrin => Magnesium protoporphyrin. ATP + Protoporphyrin + Magnesium cation + H2O <=> ADP + Orthophosphate + Magnesium protoporphyrin + 2 H+ (R03877, EC 6.6.1.1). Catalysed by magnesium chelatase subunit H: ChlH1 (THAPSDRAFT_26573), THAPSDRAFT_270359; magnesium chelatase subunit D: THAPSDRAFT_270340, THAPSDRAFT_661.
  Magnesium protoporphyrin => Magnesium protoporphyrin monomethyl ester. S-Adenosyl-L-methionine + Magnesium protoporphyrin <=> S-Adenosyl-L-homocysteine + Magnesium protoporphyrin monomethyl ester (R04237, EC 2.1.1.11). Catalysed by magnesium-protoporphyrin O-methyltransferase: THAPSDRAFT_270378.
  Protochlorophyllide => Chlorophyllide. Chlorophyllide + NADP+ <=> Protochlorophyllide + NADPH + H+ (R03845, EC 1.3.1.33). Catalysed by protochlorophyllide reductase: THAPSDRAFT_25574, THAPSDRAFT_270281.
  Chlorophyllide => Chlorophyll a. Chlorophyllide + Phytyl diphosphate <=> Chlorophyll a + Diphosphate (R06284, EC 2.5.1.62). Catalysed by chlorophyll/bacteriochlorophyll a synthase: THAPSDRAFT_4748.
  Chlorophyllide b => 7(1)-Hydroxychlorophyllide a. 7(1)-Hydroxychlorophyllide a + NAD+ <=> Chlorophyllide b + NADH + H+ (R08914, EC 1.1.1.294). Catalysed by chlorophyll(ide) b reductase: THAPSDRAFT_8063.
  Bacteriochlorophyllide b => Geranylgeranyl bacteriochlorophyllide b. Bacteriochlorophyllide b + Geranylgeranyl diphosphate <=> Geranylgeranyl bacteriochlorophyllide b + Diphosphate (R11517, EC 2.5.1.133). Catalysed by chlorophyll/bacteriochlorophyll a synthase: THAPSDRAFT_4748.
  Geranylgeranyl bacteriochlorophyllide b => Bacteriochlorophyll b. Geranylgeranyl bacteriochlorophyllide b + 3 NADPH + 3 H+ <=> Bacteriochlorophyll b + 3 NADP+ (R11518, EC 1.3.1.111). Catalysed by geranylgeranyl diphosphate/geranylgeranyl-bacteriochlorophyllide a reductase: THAPSDRAFT_10234.
  Bacteriochlorophyllide a => Geranylgeranyl bacteriochlorophyllide a. Geranylgeranyl diphosphate + Bacteriochlorophyllide a <=> Geranylgeranyl bacteriochlorophyllide a + Diphosphate (R11514, EC 2.5.1.133). Catalysed by chlorophyll/bacteriochlorophyll a synthase: THAPSDRAFT_4748.
  Geranylgeranyl bacteriochlorophyllide a => Bacteriochlorophyll a. Bacteriochlorophyll a + 3 NADP+ <=> Geranylgeranyl bacteriochlorophyllide a + 3 NADPH + 3 H+ (R11226, EC 1.3.1.111). Catalysed by geranylgeranyl diphosphate/geranylgeranyl-bacteriochlorophyllide a reductase: THAPSDRAFT_10234.
  Chlorophyllide b => 7(1)-Hydroxychlorophyllide a. 7(1)-Hydroxychlorophyllide a + NADP+ <=> Chlorophyllide b + NADPH + H+ (R08915, EC 1.1.1.294). Catalysed by chlorophyll(ide) b reductase: THAPSDRAFT_8063.
  Chlorophyllide b => Chlorophyll b. Chlorophyllide b + Phytyl diphosphate <=> Chlorophyll b + Diphosphate (R09067, EC 2.5.1.62). Catalysed by chlorophyll/bacteriochlorophyll a synthase: THAPSDRAFT_4748.
  Chlorophyll b => 7(1)-Hydroxychlorophyll a. 7(1)-Hydroxychlorophyll a + NAD+ <=> Chlorophyll b + NADH + H+ (R09069, EC 1.1.1.294). Catalysed by chlorophyll(ide) b reductase: THAPSDRAFT_8063.
  Chlorophyll b => 7(1)-Hydroxychlorophyll a. 7(1)-Hydroxychlorophyll a + NADP+ <=> Chlorophyll b + NADPH + H+ (R09070, EC 1.1.1.294). Catalysed by chlorophyll(ide) b reductase: THAPSDRAFT_8063.
  Divinylprotochlorophyllide => Divinyl chlorophyllide a. Divinyl chlorophyllide a + NADP+ <=> Divinylprotochlorophyllide + NADPH + H+ (R06286, EC 1.3.1.33). Catalysed by protochlorophyllide reductase: THAPSDRAFT_25574, THAPSDRAFT_270281.
  Divinyl chlorophyllide a => Chlorophyllide. Divinyl chlorophyllide a + NADPH + H+ <=> Chlorophyllide + NADP+ (R06272, EC 1.3.1.75). Catalysed by divinyl chlorophyllide a 8-vinyl-reductase: THAPSDRAFT_270316, THAPSDRAFT_37615.
  Divinylprotochlorophyllide => Protochlorophyllide. Divinylprotochlorophyllide + NADPH + H+ <=> Protochlorophyllide + NADP+ (R06896, EC 1.3.1.75). Catalysed by divinyl chlorophyllide a 8-vinyl-reductase: THAPSDRAFT_270316, THAPSDRAFT_37615.
  Fe2+ => Fe3+. Oxygen + 4 Fe2+ + 4 H+ <=> 4 Fe3+ + 2 H2O (R00078, EC 1.16.3.1). Catalysed by frataxin: THAPSDRAFT_32741.
  Heme => Cytochrome c. Cytochrome c <=> Apocytochrome c + Heme (R02480, EC 4.4.1.17). Catalysed by cytochrome c heme-lyase: THAPSDRAFT_28667.
  Heme => Heme O. Heme + H2O + trans,trans-Farnesyl diphosphate <=> Heme O + Diphosphate (R07411, EC 2.5.1.141). Catalysed by heme o synthase: THAPSDRAFT_15142.
  Heme O => Heme A. Heme O + H2O + 2 Acceptor <=> Heme A + 2 Reduced acceptor (R07412, EC 1.17.99.9). Catalysed by heme a synthase: THAPSDRAFT_35982.
  Heme => Biliverdin + Fe2+. Heme + 6 Reduced ferredoxin + 3 Oxygen + 6 H+ <=> Biliverdin + Fe2+ + CO + 6 Oxidized ferredoxin + 3 H2O (R11579, EC 1.14.15.20). Catalysed by heme oxygenase (biliverdin-producing, ferredoxin): THAPSDRAFT_17865, THAPSDRAFT_270343.
  Cob(I)alamin => Cobamide coenzyme. ATP + Cob(I)alamin <=> Triphosphate + Cobamide coenzyme (R01492, EC 2.5.1.17). Catalysed by cob(I)alamin adenosyltransferase: THAPS_263198.
  Cobinamide => Adenosyl cobinamide. ATP + Cobinamide <=> Triphosphate + Adenosyl cobinamide (R07268, EC 2.5.1.17). Catalysed by cob(I)alamin adenosyltransferase: THAPS_263198.

Other genes on the map:
  [EC:6.6.1.1]

Modules complete in this genome:
  Heme biosynthesis, plants and bacteria, glutamate => heme (M00121)
